Pathway: Nicotinate and nicotinamide metabolism - Brachybacterium halotolerans subsp. kimchii
KEGG pathway bhh00760
Organism: Brachybacterium halotolerans subsp. kimchii (Prokaryotes > Bacteria > Actinomycetota > Brachybacterium)
Derived from the reference map by orthology, which does not show that the pathway is active here.
Class: Metabolism > Metabolism of cofactors and vitamins

## NAD biosynthesis, aspartate => quinolinate => NAD (module M00115, complete in this genome)
Step 1: L-Aspartate => Iminoaspartate. L-Aspartate + Oxygen <=> Iminoaspartate + Hydrogen peroxide (R00481, EC 1.4.3.16). Catalysed by L-aspartate oxidase: Bra3105_12690.
Step 2: Iminoaspartate => Quinolinate. Quinolinate + 2 H2O + Orthophosphate <=> Iminoaspartate + Glycerone phosphate (R04292, EC 2.5.1.72). Catalysed by quinolinate synthase: nadA (Bra3105_12685).
Step 3: Quinolinate => Nicotinate D-ribonucleotide. Nicotinate D-ribonucleotide + Diphosphate + CO2 <=> Quinolinate + 5-Phospho-alpha-D-ribose 1-diphosphate (R03348, EC 2.4.2.19). Catalysed by nicotinate-nucleotide pyrophosphorylase (carboxylating): nadC (Bra3105_12695).
Step 4: Nicotinate D-ribonucleotide <=> Deamino-NAD+. ATP + Nicotinate D-ribonucleotide <=> Diphosphate + Deamino-NAD+ (R03005, EC 2.7.7.18). Catalysed by nicotinate-nucleotide adenylyltransferase: nadD (Bra3105_01505).
Step 5: Deamino-NAD+ => NAD+. ATP + Deamino-NAD+ + L-Glutamine + H2O <=> AMP + Diphosphate + NAD+ + L-Glutamate (R00257, EC 6.3.5.1). Catalysed by NAD+ synthase (glutamine-hydrolysing): Bra3105_08695.

## Further reactions
Succinate semialdehyde => Succinate. Succinate semialdehyde + NAD+ + H2O <=> Succinate + NADH + H+ (R00713, EC 1.2.1.16). Catalysed by succinate-semialdehyde dehydrogenase / glutarate-semialdehyde dehydrogenase: Bra3105_06045, Bra3105_13020, Bra3105_13955.
Succinate semialdehyde => Succinate. Succinate semialdehyde + NADP+ + H2O <=> Succinate + NADPH + H+ (R00714, EC 1.2.1.16, 1.2.1.79). Catalysed by succinate-semialdehyde dehydrogenase / glutarate-semialdehyde dehydrogenase: Bra3105_06045, Bra3105_13020, Bra3105_13955.
Nicotinate D-ribonucleotide => Nicotinate D-ribonucleoside. Nicotinate D-ribonucleotide + H2O <=> Nicotinate D-ribonucleoside + Orthophosphate (R03346, EC 3.1.3.5). Catalysed by 5'-nucleotidase: Bra3105_02830.
Nicotinate D-ribonucleoside <=> Nicotinate. Nicotinate D-ribonucleoside + Orthophosphate <=> Nicotinate + alpha-D-Ribose 1-phosphate + H+ (R02295, EC 2.4.2.1). Catalysed by purine-nucleoside phosphorylase: Bra3105_17210.
Deamino-NAD+ => Nicotinate D-ribonucleotide. Deamino-NAD+ + H2O <=> AMP + Nicotinate D-ribonucleotide (R03004, EC 3.6.1.22). Catalysed by NAD+ diphosphatase: nudC (Bra3105_04585).
Nicotinamide => Nicotinate. Nicotinamide + H2O <=> Nicotinate + Ammonia (R01268, EC 3.5.1.19). Catalysed by nicotinamidase/pyrazinamidase: Bra3105_10370.
NAD+ => Nicotinamide D-ribonucleotide. NAD+ + H2O <=> AMP + Nicotinamide D-ribonucleotide (R00103, EC 3.6.1.22). Catalysed by NAD+ diphosphatase: nudC.
Nicotinamide D-ribonucleotide <=> NAD+. ATP + Nicotinamide D-ribonucleotide <=> Diphosphate + NAD+ (R00137, EC 2.7.7.18). Catalysed by nicotinate-nucleotide adenylyltransferase: nadD.
NAD+ => NADP+. ATP + NAD+ <=> ADP + NADP+ (R00104, EC 2.7.1.23). Catalysed by NAD+ kinase: Bra3105_03595.
Nicotinamide D-ribonucleotide => Nicotinate D-ribonucleotide. Nicotinamide D-ribonucleotide + H2O <=> Nicotinate D-ribonucleotide + Ammonia (R02322, EC 3.5.1.42). Catalysed by nicotinamide-nucleotide amidase: Bra3105_05070.
Nicotinamide D-ribonucleotide => Nicotinamide-beta-riboside. Nicotinamide D-ribonucleotide + H2O <=> Nicotinamide-beta-riboside + Orthophosphate (R02323, EC 3.1.3.5). Catalysed by 5'-nucleotidase: Bra3105_02830.
Nicotinamide-beta-riboside <=> Nicotinamide. Nicotinamide-beta-riboside + Orthophosphate <=> Nicotinamide + alpha-D-Ribose 1-phosphate (R02294, EC 2.4.2.1). Catalysed by purine-nucleoside phosphorylase: Bra3105_17210.

## Modules complete in this genome
NAD biosynthesis, aspartate => quinolinate => NAD (M00115)
